IMP biosynthesis via de novo pathway in Rhizobium rosettiformans

Class: Purine metabolism. Proteins placed by automatic annotation (unreviewed entries).

Sub-pathway: IMP from 5-formamido-1-(5-phospho-D-ribosyl)imidazole-4-carboxamide
Step 1 of 1: IMP cyclohydrolase (EC 3.5.4.10); phosphoribosylaminoimidazolecarboxamide formyltransferase (EC 2.1.2.3). Genes: purH (HNR26_001531, A0A7W8HQI1)
  IMP + H2O = 5-formamido-1-(5-phospho-D-ribosyl)imidazole-4-carboxamide [RHEA:18445]
  (6R)-10-formyltetrahydrofolate + 5-amino-1-(5-phospho-beta-D-ribosyl)imidazole-4-carboxamide = 5-formamido-1-(5-phospho-D-ribosyl)imidazole-4-carboxamide + (6S)-5,6,7,8-tetrahydrofolate [RHEA:22192]

Sub-pathway: N(1)-(5-phospho-D-ribosyl)glycinamide from 5-phospho-alpha-D-ribose 1-diphosphate
Step 1 of 2: amidophosphoribosyltransferase (EC 2.4.2.14). Genes: purF (HNR26_000135, A0A7W8HL53)
  5-phospho-beta-D-ribosylamine + L-glutamate + diphosphate = 5-phospho-alpha-D-ribose 1-diphosphate + L-glutamine + H2O [RHEA:14905]
Step 2 of 2: phosphoribosylamine--glycine ligase (EC 6.3.4.13). Genes: purD (HNR26_000656, A0A7W8MB48)
  5-phospho-beta-D-ribosylamine + glycine + ATP = N(1)-(5-phospho-beta-D-ribosyl)glycinamide + ADP + phosphate + H(+) [RHEA:17453]

Sub-pathway: N(2)-formyl-N(1)-(5-phospho-D-ribosyl)glycinamide from N(1)-(5-phospho-D-ribosyl)glycinamide (10-formyl THF route)
Step 1 of 1: phosphoribosylglycinamide formyltransferase 1 (EC 2.1.2.2). Genes: purN (HNR26_000073, A0A7W8HMZ3)
  N(1)-(5-phospho-beta-D-ribosyl)glycinamide + (6R)-10-formyltetrahydrofolate = N(2)-formyl-N(1)-(5-phospho-beta-D-ribosyl)glycinamide + (6S)-5,6,7,8-tetrahydrofolate + H(+) [RHEA:15053]

Sub-pathway: 5-amino-1-(5-phospho-D-ribosyl)imidazole from N(2)-formyl-N(1)-(5-phospho-D-ribosyl)glycinamide
Step 1 of 2: phosphoribosylformylglycinamidine synthase (EC 6.3.5.3). Genes: purL (HNR26_003146, A0A7W8HS50), purS (HNR26_003153, A0A7W8ME33)
  N(2)-formyl-N(1)-(5-phospho-beta-D-ribosyl)glycinamide + L-glutamine + ATP + H2O = 2-formamido-N(1)-(5-O-phospho-beta-D-ribosyl)acetamidine + L-glutamate + ADP + phosphate + H(+) [RHEA:17129]
Step 1 of 2: phosphoribosylformylglycinamidine synthase (EC 6.3.5.3); glutaminase (EC 3.5.1.2). Genes: purQ (HNR26_003151, A0A7W8HTL0)
  N(2)-formyl-N(1)-(5-phospho-beta-D-ribosyl)glycinamide + L-glutamine + ATP + H2O = 2-formamido-N(1)-(5-O-phospho-beta-D-ribosyl)acetamidine + L-glutamate + ADP + phosphate + H(+) [RHEA:17129]
  L-glutamine + H2O = L-glutamate + NH4(+) [RHEA:15889]
Step 2 of 2: phosphoribosylformylglycinamidine cyclo-ligase (EC 6.3.3.1). Genes: purM (HNR26_000072, A0A7W8MBC3)
  2-formamido-N(1)-(5-O-phospho-beta-D-ribosyl)acetamidine + ATP = 5-amino-1-(5-phospho-beta-D-ribosyl)imidazole + ADP + phosphate + H(+) [RHEA:23032]

Sub-pathway: 5-amino-1-(5-phospho-D-ribosyl)imidazole-4-carboxylate from 5-amino-1-(5-phospho-D-ribosyl)imidazole (N5-CAIR route)
Step 1 of 2: 5-(carboxyamino)imidazole ribonucleotide synthase (EC 6.3.4.18). Genes: purK (HNR26_000999, A0A7W8HMQ1)
  5-amino-1-(5-phospho-beta-D-ribosyl)imidazole + hydrogencarbonate + ATP = 5-carboxyamino-1-(5-phospho-D-ribosyl)imidazole + ADP + phosphate + 2 H(+) [RHEA:19317]
Step 2 of 2: 5-(carboxyamino)imidazole ribonucleotide mutase (EC 5.4.99.18). Genes: purE (HNR26_000998, A0A7W8HMN9)
  5-carboxyamino-1-(5-phospho-D-ribosyl)imidazole + H(+) = 5-amino-1-(5-phospho-D-ribosyl)imidazole-4-carboxylate [RHEA:13193]

Sub-pathway: 5-amino-1-(5-phospho-D-ribosyl)imidazole-4-carboxamide from 5-amino-1-(5-phospho-D-ribosyl)imidazole-4-carboxylate
Step 1 of 2: phosphoribosylaminoimidazolesuccinocarboxamide synthase (EC 6.3.2.6). Genes: purC (HNR26_003466, A0A7W8HTT5), purC (HNR26_003154, A0A7W8MD89)
  5-amino-1-(5-phospho-D-ribosyl)imidazole-4-carboxylate + L-aspartate + ATP = (2S)-2-[5-amino-1-(5-phospho-beta-D-ribosyl)imidazole-4-carboxamido]succinate + ADP + phosphate + 2 H(+) [RHEA:22628]
Step 2 of 2: adenylosuccinate lyase (EC 4.3.2.2). Genes: HNR26_003160 (A0A7W8HS03)
  (2S)-2-[5-amino-1-(5-phospho-beta-D-ribosyl)imidazole-4-carboxamido]succinate = 5-amino-1-(5-phospho-beta-D-ribosyl)imidazole-4-carboxamide + fumarate [RHEA:23920]
  N(6)-(1,2-dicarboxyethyl)-AMP = fumarate + AMP [RHEA:16853]

Sub-pathway: formate from 10-formyl-5,6,7,8-tetrahydrofolate
Step 1 of 1: formyltetrahydrofolate deformylase (EC 3.5.1.10). Genes: purU (HNR26_003445, A0A7W8HU72)
  (6R)-10-formyltetrahydrofolate + H2O = (6S)-5,6,7,8-tetrahydrofolate + formate + H(+) [RHEA:19833]
